Glycolysis in Aliamphritea ceti KCTC 42154

Genome GCF_024347215.1 (Gammaproteobacteria); 10 of 18 orthologous groups present.

- Pgi, Glucose-6-phosphate isomerase (COG0166; EC 5.3.1.9): OCU49_RS06630 (WP_261844194.1, 551 aa)
  alpha-D-glucose 6-phosphate = beta-D-fructose 6-phosphate
- PfkA, 6-phosphofructokinase, ATP- or PPi-dependent (COG0205; EC 2.7.1.11;EC 2.7.1.90): OCU49_RS06515 (WP_261844175.1, 334 aa)
  beta-D-fructose 6-phosphate + ATP = beta-D-fructose 1,6-bisphosphate + ADP + H(+); beta-D-fructose 6-phosphate + diphosphate = beta-D-fructose 1,6-bisphosphate + phosphate + H(+)
- RbsK, 6-phosphofructokinase, ribokinase family (COG0524; EC 2.7.1.11): OCU49_RS00340 (WP_261843041.1, 296 aa), OCU49_RS01620 (WP_261843287.1, 367 aa)
  beta-D-fructose 6-phosphate + ATP = beta-D-fructose 1,6-bisphosphate + ADP + H(+)
- Fba, Fructose bisphosphate aldolase, class II (COG0191; EC 4.1.2.13): OCU49_RS22000 (WP_261842656.1, 349 aa)
  beta-D-fructose 1,6-bisphosphate = D-glyceraldehyde 3-phosphate + dihydroxyacetone phosphate
- TpiA, Triosephosphate isomerase (COG0149; EC 5.3.1.1): OCU49_RS21085 (WP_261842507.1, 254 aa)
  D-glyceraldehyde 3-phosphate = dihydroxyacetone phosphate
- GapA, Glyceraldehyde-3-phosphate dehydrogenase (COG0057; EC 1.2.1.12): OCU49_RS09085 (WP_261844660.1, 482 aa), OCU49_RS12625 (WP_261840932.1, 334 aa), OCU49_RS17040 (WP_261841757.1, 333 aa), OCU49_RS21945 (WP_261842646.1, 337 aa), OCU49_RS22010 (WP_261842658.1, 339 aa)
  D-glyceraldehyde 3-phosphate + phosphate + NAD(+) = (2R)-3-phospho-glyceroyl phosphate + NADH + H(+)
- Pgk, 3-phosphoglycerate kinase (COG0126; EC 2.7.2.3): OCU49_RS22005 (WP_261842657.1, 386 aa)
  (2R)-3-phosphoglycerate + ATP = (2R)-3-phospho-glyceroyl phosphate + ADP
- GpmI, Phosphoglycerate mutase, BPG-independent (COG0696; EC 5.4.2.12): OCU49_RS18910 (WP_261842105.1, 516 aa)
  (2R)-2-phosphoglycerate = (2R)-3-phosphoglycerate
- Eno, Enolase (COG0148; EC 4.2.1.11): OCU49_RS04015 (WP_261843706.1, 431 aa), OCU49_RS11585 (WP_069945386.1, 427 aa)
  (2R)-2-phosphoglycerate = phosphoenolpyruvate + H2O
- PykF, Pyruvate kinase (COG0469; EC 2.7.1.40): OCU49_RS11595 (WP_069945387.1, 481 aa), OCU49_RS17045 (WP_261841758.1, 481 aa)
  pyruvate + ATP = phosphoenolpyruvate + ADP + H(+)
Not found in this genome: Glk (COG0837), Hxk (COG5026), OxdD (COG2140), Pfk2 (COG4809), Fba1 (COG3588), FbaB (COG1830), GpmA (COG0588), ApgM (COG3635)
